Organism: Amphibacillus marinus. Proteins placed by automatic annotation (unreviewed entries).

Member: glycerol-3-phosphate dehydrogenase [NAD(P)(+)] (EC 1.1.1.94); glycerol-3-phosphate dehydrogenase (NAD(+)) (EC 1.1.1.8). Genes: gpsA (SAMN04488134_10149, A0A1H8GEC1)
  sn-glycerol 3-phosphate + NAD(+) = dihydroxyacetone phosphate + NADH + H(+) [RHEA:11092]
  sn-glycerol 3-phosphate + NADP(+) = dihydroxyacetone phosphate + NADPH + H(+) [RHEA:11096]
Member: heptaprenylglyceryl phosphate synthase (EC 2.5.1.n9). Genes: pcrB (SAMN04488134_103221, A0A1H8LI77)
  sn-glycerol 1-phosphate + all-trans-heptaprenyl diphosphate = 3-heptaprenyl-sn-glycero-1-phosphate + diphosphate [RHEA:33495]

Pathway: glycerophospholipid metabolism (membrane lipid metabolism) in Amphibacillus marinus.
